Pyrimidine degradation in Lichenicola cladoniae PAMC 26569

Genome GCF_013201075.1 (Alphaproteobacteria); 7 of 7 orthologous groups present.

- SsuD, Pyrimidine monooxygenase RutA (COG2141; EC 1.14.99.46): HN018_RS01900 (WP_171836102.1, 368 aa), HN018_RS04275 (WP_171837480.1, 331 aa), HN018_RS09125 (WP_204259711.1, 486 aa), HN018_RS09245 (WP_171834112.1, 343 aa), HN018_RS13950 (WP_171833472.1, 442 aa), HN018_RS20065 (WP_171833707.1, 341 aa), HN018_RS21085 (WP_171837067.1, 389 aa)
  (1) uracil + FMNH2 + NADH + O2 = (Z)-3-ureidoacrylate + FMN + NAD(+) + H2O + H(+). (2) thymine + FMNH2 + NADH + O2 = (Z)-2-methylureidoacrylate + FMN + NAD(+) + H2O + H(+)
- PncA, Ureidoacrylate amidohydrolase (COG1335; EC 3.5.1.110): HN018_RS08065 (WP_171837090.1, 187 aa), HN018_RS10945 (WP_171835432.1, 219 aa), HN018_RS11605 (WP_171835542.1, 190 aa), HN018_RS12420 (WP_171836382.1, 186 aa)
  (1) (Z)-3-ureidoacrylate + H2O + H(+) = (Z)-3-aminoacrylate + NH4(+) + CO2. (2) (Z)-2-methylureidoacrylate + H2O + H(+) = (Z)-2-methylaminoacrylate + NH4(+) + CO2
- RidA, Enamine deaminase RidA (COG0251; EC 3.5.99.10): HN018_RS03225 (WP_171836407.1, 116 aa), HN018_RS08900 (WP_239479269.1, 163 aa), HN018_RS14430 (WP_171833394.1, 138 aa), HN018_RS15370 (WP_171833234.1, 327 aa), HN018_RS16665 (WP_204259557.1, 156 aa), HN018_RS16850 (WP_171832990.1, 156 aa), HN018_RS21235 (WP_171836942.1, 135 aa), HN018_RS27625 (WP_171836868.1, 142 aa)
  (1) 2-iminobutanoate + H2O = 2-oxobutanoate + NH4(+). (2) 2-iminopropanoate + H2O = pyruvate + NH4(+)
- NfnB, Malonic semialdehyde reductase (COG0778; EC 1.1.1.298): HN018_RS02545 (WP_275434319.1, 196 aa), HN018_RS10605 (WP_171837275.1, 200 aa), HN018_RS17025 (WP_171832959.1, 192 aa), HN018_RS17750 (WP_171835249.1, 220 aa)
  3-hydroxypropanoate + NADP(+) = 3-oxopropanoate + NADPH + H(+)
- YdfG, 3-hydroxy acid dehydrogenase (COG4221; 1.1.1.298;EC 1.1.1.381): HN018_RS04615 (WP_171834409.1, 251 aa), HN018_RS10220 (WP_171833956.1, 285 aa), HN018_RS10415 (WP_171837240.1, 257 aa), HN018_RS20240 (WP_171833738.1, 282 aa), HN018_RS26220 (WP_171837662.1, 242 aa), HN018_RS27785 (WP_171837111.1, 242 aa), HN018_RS27850 (WP_171837232.1, 300 aa)
  3-hydroxypropanoate + NADP(+) = 3-oxopropanoate + NADPH + H(+); L-allo-threonine + NADP(+) = aminoacetone + CO2 + NADPH
- RutF, NADH-flavin reductase (COG1853; EC 1.5.1.42): HN018_RS20530 (WP_171833788.1, 161 aa)
  FMNH2 + NAD(+) = FMN + NADH + 2 H(+)
- UraA, Xanthine/uracil permease (COG2233): HN018_RS16165 (WP_204259553.1, 475 aa)
